Glutathione biosynthesis in Paraburkholderia ultramafica

Class: Sulfur metabolism. Proteins placed by automatic annotation (unreviewed entries).

Sub-pathway: glutathione from L-cysteine and L-glutamate
Step 1 of 2: glutamate--cysteine ligase (EC 6.3.2.2). Genes: gshA (LMG28614_02049, A0A6S7BB31)
  L-cysteine + L-glutamate + ATP = gamma-L-glutamyl-L-cysteine + ADP + phosphate + H(+) [RHEA:13285]
Step 2 of 2: glutathione synthase (EC 6.3.2.3). Genes: gshB (LMG28614_04927, A0A6S7BGG3)
  gamma-L-glutamyl-L-cysteine + glycine + ATP = glutathione + ADP + phosphate + H(+) [RHEA:13557]
